miR-222 in exercise-induced cardiac growth
Organism: Canis familiaris. WikiPathways WP3938.
This pathway was inferred from Mus musculus pathway "miR-222 in Exercise-Induced Cardiac Growth", WP2928 revision 87837, with a 80.0% conversion rate.
Classified as: cardiac muscle cell; microRNA pathway; regulatory pathway

miR-222 is necessary for exercise-induced cardiac growth and protects against pathological cardiac remodeling.

Proteins on this pathway have targeted assays available via the CPTAC Assay Portal.

Steps of the pathway:
- Exercise -> MIR222
- MIR222 -| HMBOX1
- MIR222 -| CDKN1B
- MIR222 -| (HIPK2, HIPK1)
- HMBOX1 -| Growth, Proliferation and Cardiac Repair (dashed line)
- CDKN1B -| Growth, Proliferation and Cardiac Repair (dashed line)
- (HIPK2, HIPK1) -| Growth, Proliferation and Cardiac Repair (dashed line)

Gene products (5): CDKN1B, HMBOX1, HIPK2, MIR222, HIPK1

Diagram labels: Cardiomyocyte
References:
- Liu X et al. (2015) miR-222 Is Necessary for Exercise-Induced Cardiac Growth and Protects against Pathological Cardiac Remodeling. Cell Metab. PMID 25863248